# Two-component system - Xanthomonas theicola
KEGG pathway xth02020
Organism: Xanthomonas theicola (Prokaryotes > Bacteria > other Gammaproteobacteria > Xanthomonas)
Genes are placed on KEGG's reference pathway by orthology. The organism may not use every step.
Only part of this genome's gene assignments is listed here.
Class: Environmental Information Processing > Signal transduction

Interactions and regulation (reference wiring, genes placed by orthology):
- Orthophosphate is linked to phoR (relation type not given).
- phoR activates phoB by phosphorylation.
- phoB induces expression of G4Q83_01755 [ALP].
- Magnesium cation is linked to G4Q83_17695 [phoQ] (relation type not given).
- G4Q83_17695 [phoQ] activates G4Q83_17700 [phoP] by phosphorylation.
- G4Q83_17700 [phoP] induces expression of G4Q83_12525 [phoN]/G4Q83_18520 [phoN]/G4Q83_18525 [phoN].
- Polymyxin B is linked to G4Q83_17695 [phoQ] (relation type not given).
- Potassium cation activates G4Q83_13930 [kdpD].
- G4Q83_13930 [kdpD] activates G4Q83_13925 [kdpE] by phosphorylation.
- G4Q83_13925 [kdpE] induces expression of kdpA, kdpB and kdpC.
- Nitrogen is linked to G4Q83_19675 [glnL] (relation type not given).
- G4Q83_19675 [glnL] activates ntrC by phosphorylation.
- ntrC induces expression of glnA/G4Q83_09700 [glnA]/G4Q83_09710 [glnA].
- G4Q83_21190 [pilS] activates the complex of G4Q83_21185 [pilR] + G4Q83_05735 [rpoN] by phosphorylation.
- The complex of G4Q83_04905 [cheA]/G4Q83_04940 [cheA]/G4Q83_07250 [cheA] + G4Q83_07240 [mcp] activates cheY and G4Q83_04845 [cheB]/G4Q83_07220 [cheB] by phosphorylation.
- G4Q83_04845 [cheB]/G4Q83_07220 [cheB] inhibits G4Q83_07240 [mcp] by demethylation.
- G4Q83_04855 [cheR]/G4Q83_07225 [cheR] activates G4Q83_07240 [mcp] by methylation.
- cis-11-Methyl-2-dodecenoic acid/12-Methyltetradecanoic acid is linked to G4Q83_04805 [rpfC] (relation type not given).
- G4Q83_04805 [rpfC] activates G4Q83_04800 [rpfG] by phosphorylation.
- G4Q83_04805 [rpfC] dissociates from G4Q83_04810 [rpfF].
- G4Q83_04800 [rpfG] acts indirectly on G4Q83_05735 [rpoN].

Genes:
- petA (G4Q83_10225): ubiquinol-cytochrome c reductase iron-sulfur subunit [K00411; EC 7.1.1.8]
- cydX (G4Q83_05420): cytochrome bd-I oxidase subunit CydX [K00424; EC 7.1.1.7]
- G4Q83_18765: cytochrome ubiquinol oxidase subunit I [K00425; EC 7.1.1.7]
- cydB (G4Q83_05425): cytochrome d ubiquinol oxidase subunit II [K00426; EC 7.1.1.7]
- cydB (G4Q83_18760): cytochrome d ubiquinol oxidase subunit II [K00426; EC 7.1.1.7]
- G4Q83_04855: chemotaxis protein CheR [K00575; EC 2.1.1.80]
- G4Q83_07225: methyltransferase domain-containing protein [K00575; EC 2.1.1.80]
- G4Q83_00700: thiolase family protein [K00626; EC 2.3.1.9]
- G4Q83_18840: acetyl-CoA C-acetyltransferase [K00626; EC 2.3.1.9]
- G4Q83_13325: [protein-PII] uridylyltransferase [K00990; EC 2.7.7.59]
- G4Q83_12435: acyl-CoA thioesterase [K01051; EC 3.1.1.11]
- G4Q83_01755: alkaline phosphatase [K01077; EC 3.1.3.1]
- G4Q83_17390: cellulase family glycosylhydrolase [K01179; EC 3.2.1.4]
- G4Q83_03465: beta-lactamase family protein [K01467; EC 3.5.2.6]
- kdpA (G4Q83_13945): potassium-transporting ATPase potassium-binding subunit [K01546]
- kdpB (G4Q83_13940): potassium-transporting ATPase subunit KdpB [K01547; EC 7.2.2.6]
- kdpC (G4Q83_13935): potassium-transporting ATPase KdpC subunit [K01548]
- wecB (G4Q83_17275): UDP-N-acetylglucosamine 2-epimerase (non-hydrolyzing) [K01791; EC 5.1.3.14]
- G4Q83_09700: glutamine synthetase [K01915; EC 6.3.1.2]
- G4Q83_09710: glutamine synthetase [K01915; EC 6.3.1.2]
- glnA (G4Q83_19690): type I glutamate--ammonia ligase [K01915; EC 6.3.1.2]
- G4Q83_19400: heme A synthase [K02259; EC 1.17.99.9]
- dnaA (G4Q83_18365): chromosomal replication initiator protein [K02313]
- flgM (G4Q83_04300): negative regulator of flagellin synthesis FlgM [K02398]
- G4Q83_21185: sigma-54-dependent Fis family transcriptional regulator [K02667]
- G4Q83_21190: HAMP domain-containing histidine kinase [K02668; EC 2.7.13.3]
- G4Q83_05735: RNA polymerase factor sigma-54 [K03092]
- G4Q83_07240: methyl-accepting chemotaxis protein [K03406]
- G4Q83_04905: chemotaxis protein CheA [K03407; EC 2.7.13.3]
- G4Q83_04940: chemotaxis protein CheA [K03407; EC 2.7.13.3]
- G4Q83_07250: chemotaxis protein CheA [K03407; EC 2.7.13.3]
- G4Q83_04845: chemotaxis response regulator protein-glutamate methylesterase [K03412; EC 3.1.1.61, 3.5.1.44]
- G4Q83_07220: chemotaxis response regulator protein-glutamate methylesterase [K03412; EC 3.1.1.61, 3.5.1.44]
- cheY (G4Q83_04950): chemotaxis protein CheY [K03413]
- csrA (G4Q83_04400): carbon storage regulator [K03563]
- G4Q83_08415: DegQ family serine endoprotease [K04771; EC 3.4.21.107]
- msrP (G4Q83_05605): methionine sulfoxide reductase catalytic subunit [K07147; EC 1.8.-.-]
- G4Q83_01255: iron dicitrate transport regulator FecR [K07165]
- G4Q83_19650: DUF4880 domain-containing protein [K07165]
- G4Q83_00915: D-alanyl-D-alanine carboxypeptidase family protein [K07260; EC 3.4.17.14]
- phoR (G4Q83_14535): phosphate regulon sensor histidine kinase PhoR [K07636; EC 2.7.13.3]
- G4Q83_17695: sensor histidine kinase [K07637; EC 2.7.13.3]
- G4Q83_13930: sensor histidine kinase KdpD [K07646; EC 2.7.13.3]
- G4Q83_03130: sensor histidine kinase [K07649; EC 2.7.13.3]
- phoB (G4Q83_14530): two-component system, OmpR family, phosphate regulon response regulator PhoB [K07657]
- G4Q83_17700: response regulator transcription factor [K07660]
- G4Q83_13925: response regulator transcription factor [K07667]
- G4Q83_13245: transporter substrate-binding domain-containing protein [K07679; EC 2.7.13.3]
- G4Q83_19675: PAS domain-containing sensor histidine kinase [K07708; EC 2.7.13.3]
- ntrC (G4Q83_19670): two-component system, NtrC family, nitrogen regulation response regulator GlnG [K07712]
- G4Q83_10140: histidine kinase [K08082; EC 2.7.13.3]
- G4Q83_12525: phosphatase PAP2 family protein [K09474; EC 3.1.3.2]
- G4Q83_18520: phosphatase PAP2 family protein [K09474; EC 3.1.3.2]
- G4Q83_18525: phosphatase PAP2 family protein [K09474; EC 3.1.3.2]
- G4Q83_15170: ATP-binding cassette domain-containing protein [K09697; EC 7.2.2.4]
- G4Q83_04805: response regulator [K10715; EC 2.7.13.3]
- G4Q83_12130: Crp/Fnr family transcriptional regulator [K10914]
- crp (G4Q83_16395): cAMP-activated global transcriptional regulator CRP [K10914]
- G4Q83_03200: dicarboxylate/amino acid:cation symporter [K11103]
- G4Q83_03305: TolC family outer membrane protein [K12340]
- G4Q83_15545: hypothetical protein [K13061; EC 2.3.1.184]
- G4Q83_04800: two-component system response regulator [K13815]
- G4Q83_04810: crotonase/enoyl-CoA hydratase family protein [K13816]
- mprF (G4Q83_11875): bifunctional lysylphosphatidylglycerol flippase/synthetase MprF [K14205; EC 2.3.2.3]
- G4Q83_08065: HAMP domain-containing histidine kinase [K15011; EC 2.7.13.3]
- msrQ (G4Q83_05600): methionine sulfoxide reductase heme-binding subunit [K17247]
- G4Q83_05165: low molecular weight phosphotyrosine protein phosphatase [K25307; EC 3.1.3.48]
